PpGpp biosynthesis in Halobacillus locisalis

Class: Purine metabolism. Proteins placed by automatic annotation (unreviewed entries).

Sub-pathway: ppGpp from GTP
Step 1 of 2: GTP diphosphokinase (EC 2.7.6.5). Genes: H0266_01090 (A0A838CN25)
  GTP + ATP = guanosine 3'-diphosphate 5'-triphosphate + AMP [RHEA:22088]

Not placed at a step:
Other members. Genes: H0266_06090 (A0A838CRT6)
